A KEGG organism pathway
Organism: Bathycoccus prasinos (Eukaryotes > Plants > Green algae > Mamiellophyceae)
Derived from the reference map by orthology, which does not show that the pathway is active here.

Reactions
L-Glutamate => 4-Aminobutanoate. L-Glutamate <=> 4-Aminobutanoate + CO2 (R00261, EC 4.1.1.15). Catalysed by glutamate decarboxylase: Bathy03g02370.
L-Glutamate => L-Glutamine. ATP + L-Glutamate + Ammonia <=> ADP + Orthophosphate + L-Glutamine (R00253, EC 6.3.1.2). Catalysed by glutamine synthetase: Bathy01g02790.
L-Glutamine => Ammonia + L-Glutamate. L-Glutamine + H2O <=> L-Glutamate + Ammonia (R00256, EC 6.3.5.5). Catalysed by carbamoyl-phosphate synthase large subunit: Bathy01g05430; carbamoyl-phosphate synthase small subunit: Bathy06g00480.
L-Glutamine => Carbamoyl phosphate. 2 ATP + L-Glutamine + HCO3- + H2O <=> 2 ADP + Orthophosphate + L-Glutamate + Carbamoyl phosphate (R00575, EC 6.3.5.5). Catalysed by carbamoyl-phosphate synthase large subunit: Bathy01g05430; carbamoyl-phosphate synthase small subunit: Bathy06g00480.
2-Oxoglutaramate => 2-Oxoglutarate. 2-Oxoglutaramate + H2O <=> 2-Oxoglutarate + Ammonia (R00269, EC 3.5.1.3). Catalysed by omega-amidase: Bathy06g00170.
L-Glutamine => D-Glucosamine 6-phosphate. L-Glutamine + D-Fructose 6-phosphate <=> L-Glutamate + D-Glucosamine 6-phosphate (R00768, EC 2.6.1.16). Catalysed by glutamine---fructose-6-phosphate transaminase (isomerizing): Bathy03g04790.
(S)-1-Pyrroline-5-carboxylate <=> L-Glutamate. (S)-1-Pyrroline-5-carboxylate + NAD+ + 2 H2O <=> L-Glutamate + NADH + H+ (R00707, EC 1.2.1.88). Catalysed by 1-pyrroline-5-carboxylate dehydrogenase: Bathy17g00970.
(S)-1-Pyrroline-5-carboxylate <=> L-Glutamate. (S)-1-Pyrroline-5-carboxylate + NADP+ + 2 H2O <=> L-Glutamate + NADPH + H+ (R00708, EC 1.2.1.88). Catalysed by 1-pyrroline-5-carboxylate dehydrogenase: Bathy17g00970.
L-Alanine <=> Pyruvate. L-Alanine + 2-Oxoglutarate <=> Pyruvate + L-Glutamate (R00258, EC 2.6.1.2). Catalysed by alanine transaminase: Bathy09g02960.
2-Oxosuccinamate => Oxaloacetate. 2-Oxosuccinamate + H2O <=> Oxaloacetate + Ammonia (R00348, EC 3.5.1.3). Catalysed by omega-amidase: Bathy06g00170.
L-Aspartate <=> Oxaloacetate. L-Aspartate + 2-Oxoglutarate <=> Oxaloacetate + L-Glutamate (R00355, EC 2.6.1.1). Catalysed by aspartate aminotransferase, mitochondrial: Bathy12g02090.
L-Aspartate => Oxaloacetate. L-Aspartate + H2O + Oxygen <=> Oxaloacetate + Ammonia + Hydrogen peroxide (R00357, EC 1.4.3.16). Catalysed by L-aspartate oxidase: AOX (Bathy04g00790).
L-Aspartate => N6-(1,2-Dicarboxyethyl)-AMP. GTP + IMP + L-Aspartate <=> GDP + Orthophosphate + N6-(1,2-Dicarboxyethyl)-AMP (R01135, EC 6.3.4.4). Catalysed by adenylosuccinate synthase: Bathy05g00390.
L-Aspartate => N-Carbamoyl-L-aspartate. Carbamoyl phosphate + L-Aspartate <=> Orthophosphate + N-Carbamoyl-L-aspartate (R01397, EC 2.1.3.2). Catalysed by aspartate carbamoyltransferase catalytic subunit: Bathy12g03710.
L-Aspartate => N-(L-Arginino)succinate. ATP + L-Citrulline + L-Aspartate <=> AMP + Diphosphate + N-(L-Arginino)succinate (R01954, EC 6.3.4.5). Catalysed by argininosuccinate synthase: Bathy16g02340.
N-(L-Arginino)succinate => Fumarate. N-(L-Arginino)succinate <=> Fumarate + L-Arginine (R01086, EC 4.3.2.1). Catalysed by argininosuccinate lyase: Bathy09g04510.

Other genes on the map
Bathy14g00870: asparagine synthetase

The pathway described above: Alanine, aspartate and glutamate metabolism - Bathycoccus prasinos
KEGG pathway bpg00250
Class: Metabolism > Amino acid metabolism
